CTP biosynthesis via salvage pathway in Gynuella sunshinyii YC6258

Class: Pyrimidine metabolism. Proteins placed by automatic annotation (unreviewed entries).

Sub-pathway: CTP from cytidine
Step 1 of 3: uridine/cytidine kinase (EC 2.7.1.48). Genes: udk (YC6258_01812, A0A0C5V2X1)
  cytidine + ATP = CMP + ADP + H(+) [RHEA:24674]
  uridine + ATP = UMP + ADP + H(+) [RHEA:16825]
